Organism: Tichowtungia aerotolerans. Proteins placed by automatic annotation (unreviewed entries).

Sub-pathway: L-valine from pyruvate
Step 1 of 4: acetolactate synthase (EC 2.2.1.6). Genes: ilvN (GT409_11305, A0A6P1M5E3), ilvB (GT409_11300, A0A6P1MD61)
  2 pyruvate + H(+) = (2S)-2-acetolactate + CO2 [RHEA:25249]
Step 3 of 4: dihydroxy-acid dehydratase (EC 4.2.1.9). Genes: ilvD (GT409_01440, A0A6P1MAL1)
  (2R)-2,3-dihydroxy-3-methylbutanoate = 3-methyl-2-oxobutanoate + H2O [RHEA:24809]
  (2R,3R)-2,3-dihydroxy-3-methylpentanoate = (S)-3-methyl-2-oxopentanoate + H2O [RHEA:27694]
Step 3 of 4: dihydroxy-acid dehydratase (EC 4.2.1.9). Genes: ilvD (GT409_03665, A0A6P1M6F3)
  (2R,3R)-2,3-dihydroxy-3-methylpentanoate = (S)-3-methyl-2-oxopentanoate + H2O [RHEA:27694]
  (2R)-2,3-dihydroxy-3-methylbutanoate = 3-methyl-2-oxobutanoate + H2O [RHEA:24809]
Step 4 of 4: branched-chain-amino-acid transaminase (EC 2.6.1.42). Genes: ilvE (GT409_01935, A0A6P1M5I4)
  L-isoleucine + 2-oxoglutarate = (S)-3-methyl-2-oxopentanoate + L-glutamate [RHEA:24801]
  L-leucine + 2-oxoglutarate = 4-methyl-2-oxopentanoate + L-glutamate [RHEA:18321]
  L-valine + 2-oxoglutarate = 3-methyl-2-oxobutanoate + L-glutamate [RHEA:24813]

Not placed at a step:
Other members. Genes: ilvC (GT409_02335, A0A6P1M186), ilvC (GT409_00830, A0A6P1M616)

Pathway: L-valine biosynthesis (amino-acid biosynthesis) in Tichowtungia aerotolerans.
